Galactose metabolism in Candidatus Enterovibrio altilux

Class: Carbohydrate metabolism. Proteins placed by automatic annotation (unreviewed entries).

Member: UDP-glucose 4-epimerase (EC 5.1.3.2). Genes: BTN50_2085 (A0A291BBX4)
  UDP-alpha-D-glucose = UDP-alpha-D-galactose [RHEA:22168]
